MapMan bin: Cellular respiration > tricarboxylic acid cycle > 2-oxoglutarate dehydrogenase complex > component E1
Species: Brassica napus
Database: MapMan bin assignment (PLAZA 5.0)
Identifier: 2.3.4.1
Parent bin: Cellular respiration > tricarboxylic acid cycle > 2-oxoglutarate dehydrogenase complex

Genes assigned to this bin (6):
- A06p32620
- A07p22470
- A09p21470
- C03p59910
- C06p22670
- C09p27350
